Ribosome 50S subunit in Venatoribacter cucullus ASxL5

Genome GCF_016132445.1 (Gammaproteobacteria); 33 of 33 orthologous groups present.

- RplA, Ribosomal protein L1 (COG0081): GJQ55_RS01035 (WP_228345655.1, 231 aa)
- RplB, Ribosomal protein L2 (COG0090): GJQ55_RS01110 (WP_228345667.1, 274 aa)
- RplC, Ribosomal protein L3 (COG0087): GJQ55_RS01095 (WP_228345664.1, 210 aa)
- RplD, Ribosomal protein L4 (COG0088): GJQ55_RS01100 (WP_228345665.1, 200 aa)
- RplE, Ribosomal protein L5 (COG0094): GJQ55_RS01155 (WP_228345675.1, 179 aa)
- RplF, Ribosomal protein L6P/L9E (COG0097): GJQ55_RS01170 (WP_228345678.1, 177 aa)
- RplI, Ribosomal protein L9 (COG0359): GJQ55_RS11740 (WP_228345151.1, 148 aa)
- RplJ, Ribosomal protein L10 (COG0244): GJQ55_RS01040 (WP_228345656.1, 163 aa)
- RplK, Ribosomal protein L11 (COG0080): GJQ55_RS01030 (WP_228345654.1, 144 aa)
- RplL, Ribosomal protein L7/L12 (COG0222): GJQ55_RS01045 (WP_228345657.1, 122 aa)
- RplM, Ribosomal protein L13 (COG0102): GJQ55_RS11375 (WP_228345083.1, 143 aa)
- RplN, Ribosomal protein L14 (COG0093): GJQ55_RS01145 (WP_228345673.1, 122 aa)
- RplO, Ribosomal protein L15 (COG0200): GJQ55_RS01190 (WP_228345682.1, 144 aa)
- RplP, Ribosomal protein L16/L10AE (COG0197): GJQ55_RS01130 (WP_228345671.1, 137 aa)
- RplQ, Ribosomal protein L17 (COG0203): GJQ55_RS01225 (WP_228345688.1, 133 aa)
- RplR, Ribosomal protein L18 (COG0256): GJQ55_RS01175 (WP_228345679.1, 116 aa)
- RplS, Ribosomal protein L19 (COG0335): GJQ55_RS09910 (WP_228344803.1, 117 aa)
- RplT, Ribosomal protein L20 (COG0292): GJQ55_RS05315 (WP_228346471.1, 117 aa)
- RplU, Ribosomal protein L21 (COG0261): GJQ55_RS02390 (WP_228345920.1, 103 aa)
- RplV, Ribosomal protein L22 (COG0091): GJQ55_RS01120 (WP_228345669.1, 111 aa)
- RplW, Ribosomal protein L23 (COG0089): GJQ55_RS01105 (WP_228345666.1, 98 aa)
- RplX, Ribosomal protein L24 (COG0198): GJQ55_RS01150 (WP_228345674.1, 104 aa)
- RplY, Ribosomal protein L25 (general stress protein Ctc) (COG1825): GJQ55_RS03440 (WP_228346120.1, 207 aa)
- RpmA, Ribosomal protein L27 (COG0211): GJQ55_RS02395 (WP_228345921.1, 85 aa)
- RpmB, Ribosomal protein L28 (COG0227): GJQ55_RS12720 (WP_228345339.1, 78 aa)
- RpmC, Ribosomal protein L29 (COG0255): GJQ55_RS01135 (WP_228346735.1, 63 aa)
- RpmD, Ribosomal protein L30/L7E (COG1841): GJQ55_RS01185 (WP_228345681.1, 61 aa)
- RpmE, Ribosomal protein L31 (COG0254): GJQ55_RS11865 (WP_228345176.1, 69 aa)
- RpmF, Ribosomal protein L32 (COG0333): GJQ55_RS06670 (WP_228346723.1, 61 aa)
- RpmG, Ribosomal protein L33 (COG0267): GJQ55_RS12715 (WP_145467589.1, 52 aa)
- RpmH, Ribosomal protein L34 (COG0230): GJQ55_RS13335 (WP_228345461.1, 44 aa)
- RpmI, Ribosomal protein L35 (COG0291): GJQ55_RS05310 (WP_228346470.1, 64 aa)
- RpmJ, Ribosomal protein L36 (COG0257): GJQ55_RS01200 (WP_145466704.1, 37 aa)
